Complex: Predicted complex CES1-PRXL2A
Organism: Homo sapiens
Complex Portal accession: CPX-24470

Components:
CES1 (Liver carboxylesterase 1, UniProt P23141)
PRXL2A (Peroxiredoxin-like 2A, UniProt Q9BRX8)

hu.MAP: huMAP3_11394.1
Evidence: machine learning method evidence used in automatic assertion (ECO:0008004)